Protein lipoylation via endogenous pathway in Trebonia kvetii

Class: Protein modification. Proteins placed by automatic annotation (unreviewed entries).

Sub-pathway: protein N(6)-(lipoyl)lysine from octanoyl-[acyl-carrier-protein]
Step 1 of 2: lipoyl(octanoyl) transferase (EC 2.3.1.181). Genes: lipB (EAS64_35080, A0A6P2BP32)
  octanoyl-[ACP] + L-lysyl-[protein] = N(6)-octanoyl-L-lysyl-[protein] + holo-[ACP] + H(+) [RHEA:17665]
Step 2 of 2: lipoyl synthase (EC 2.8.1.8). Genes: lipA (EAS64_35060, A0A6P2BRX9)
  [[Fe-S] cluster scaffold protein carrying a second [4Fe-4S](2+) cluster] + N(6)-octanoyl-L-lysyl-[protein] + 2 oxidized [2Fe-2S]-[ferredoxin] + 2 S-adenosyl-L-methionine + 4 H(+) = [[Fe-S] cluster scaffold protein] + N(6)-[(R)-dihydrolipoyl]-L-lysyl-[protein] + 4 Fe(3+) + 2 hydrogen sulfide + 2 5'-deoxyadenosine + 2 L-methionine + 2 reduced [2Fe-2S]-[ferredoxin] [RHEA:16585]
